Fatty acid degradation - Halotia branconii
KEGG pathway hbq00071
Organism: Halotia branconii (Prokaryotes > Bacteria > Cyanobacteriota > Halotia)
Genes are placed on KEGG's reference pathway by orthology. The organism may not use every step.
Class: Metabolism > Lipid metabolism

## Reactions
- Hexadecanoic acid <=> Palmitoyl-CoA. ATP + Hexadecanoic acid + CoA <=> AMP + Palmitoyl-CoA + Diphosphate (R01280, EC 6.2.1.3). Catalysed by long-chain-fatty-acid---CoA ligase: QI031_01360, QI031_13040, QI031_25695.
- Primary alcohol <=> Aldehyde. Primary alcohol + NAD+ <=> Aldehyde + NADH + H+ (R00623, EC 1.1.1.1). Catalysed by S-(hydroxymethyl)glutathione dehydrogenase / alcohol dehydrogenase: QI031_15185; alcohol dehydrogenase, propanol-preferring: QI031_09200.
- Aldehyde <=> Fatty acid. Aldehyde + NAD+ + H2O <=> Fatty acid + NADH + H+ (R00631, EC 1.2.1.3). Catalysed by aldehyde dehydrogenase (NAD+): QI031_27320.

## Modules complete in this genome
- beta-Oxidation, acyl-CoA synthesis (M00086)
